A KEGG organism pathway
Organism: Glutamicibacter sp. ZJUTW (Prokaryotes > Bacteria > Actinomycetota > Glutamicibacter)
Projected from a reference pathway through KEGG orthologs, so not all of it need apply to this organism.

[Reactions]
  Anthranilate => Anthraniloyl-CoA. ATP + Anthranilate + CoA <=> AMP + Diphosphate + Anthraniloyl-CoA (R00982, EC 6.2.1.32). Catalysed by 2-aminobenzoate-CoA ligase: F0M17_05310.
  Anthraniloyl-CoA => 2-Amino-5-oxocyclohex-1-enecarbonyl-CoA. Anthraniloyl-CoA + Oxygen + 2 NADH + 2 H+ <=> 2-Amino-5-oxocyclohex-1-enecarbonyl-CoA + H2O + 2 NAD+ (R03998, EC 1.14.13.40). Catalysed by anthraniloyl-CoA monooxygenase: F0M17_05305.
  Anthraniloyl-CoA => 2-Amino-5-oxocyclohex-1-enecarbonyl-CoA. Anthraniloyl-CoA + Oxygen + 2 NADPH + 2 H+ <=> 2-Amino-5-oxocyclohex-1-enecarbonyl-CoA + H2O + 2 NADP+ (R03999, EC 1.14.13.40). Catalysed by anthraniloyl-CoA monooxygenase: F0M17_05305.
  Vanillate => 3,4-Dihydroxybenzoate. Vanillate + Oxygen + NADH + H+ <=> 3,4-Dihydroxybenzoate + NAD+ + H2O + Formaldehyde (R05274, EC 1.14.13.82). Catalysed by vanillate monooxygenase: F0M17_01970; vanillate monooxygenase ferredoxin subunit: F0M17_01975.
  Links Ferulate and Feruloyl-CoA. Ferulate + CoA + ATP <=> Feruloyl-CoA + Products of ATP breakdown (R05744, EC 6.2.1.34). Catalysed by trans-feruloyl-CoA synthase: F0M17_01935.
  Phenol => Catechol. Phenol + Oxygen + NADPH + H+ <=> Catechol + NADP+ + H2O (R00815, EC 1.14.13.7). Catalysed by phenol 2-monooxygenase (NADPH): F0M17_05910, F0M17_13870, F0M17_14710, F0M17_15605.
  Benzamide => Benzoate. Benzamide + H2O <=> Benzoate + Ammonia (R05590, EC 3.5.1.4). Catalysed by amidase: F0M17_00290.

The pathway described above: Aminobenzoate degradation - Glutamicibacter sp. ZJUTW
KEGG pathway glu00627
Class: Metabolism > Xenobiotics biodegradation and metabolism
